A KEGG organism pathway
Organism: Haematospirillum jordaniae (Prokaryotes > Bacteria > Alphaproteobacteria > Haematospirillum)
Derived from the reference map by orthology, which does not show that the pathway is active here.

Reactions:
- Malonyl-CoA + Acyl-carrier protein => Malonyl-[acyl-carrier protein]. Malonyl-CoA + Acyl-carrier protein <=> CoA + Malonyl-[acyl-carrier protein] (R01626, EC 2.3.1.39). Catalysed by [acyl-carrier-protein] S-malonyltransferase: AY555_05855.
- Apo-[acyl-carrier protein] => Acyl-carrier protein. CoA + Apo-[acyl-carrier protein] <=> Adenosine 3',5'-bisphosphate + Acyl-carrier protein (R01625, EC 2.7.8.7). Catalysed by holo-[acyl-carrier protein] synthase: AY555_07990.

Other genes on the map:
- AY555_05865: acyl carrier protein [K02078]

This pathway is Mycolic acid biosynthesis - Haematospirillum jordaniae.
KEGG pathway hjo00074
Class: Metabolism > Lipid metabolism
